Organism: Lactuca sativa
Source: MapMan bin assignment (PLAZA 5.0)

Genes assigned to this bin (15):
Lsat_1_v5_gn_8_78041, Lsat_1_v5_gn_5_166840, Lsat_1_v5_gn_5_167661, Lsat_1_v5_gn_3_67961, Lsat_1_v5_gn_5_165801, Lsat_1_v5_gn_5_166341, Lsat_1_v5_gn_2_78961, Lsat_1_v5_gn_4_127120, Lsat_1_v5_gn_5_72381, Lsat_1_v5_gn_9_21960, Lsat_1_v5_gn_8_109341, Lsat_1_v5_gn_4_51320, Lsat_1_v5_gn_2_121620, Lsat_1_v5_gn_5_66700, Lsat_1_v5_gn_3_74320

MapMan bin: RNA biosynthesis > transcriptional regulation > Homeobox  transcription factor superfamily > transcription factor (WOX)
Identifier: 15.5.3.6
Parent bin: RNA biosynthesis > transcriptional regulation > Homeobox  transcription factor superfamily
